# Photosynthesis > photophosphorylation > chlororespiration > NADH dehydrogenase-like (NDH) complex > membrane subcomplex M > component NdhD

Organism: Marchantia polymorpha
Source: MapMan bin assignment (MapMan store resource 538)

Genes assigned to this bin (1):
- yp_009479665.1

Identifier: 1.1.8.1.1.4
Parent bin: Photosynthesis > photophosphorylation > chlororespiration > NADH dehydrogenase-like (NDH) complex > membrane subcomplex M
